Fatty acid biosynthesis in Candidatus Brevifilum fermentans

Class: Lipid metabolism. Proteins placed by automatic annotation (unreviewed entries).

Other members. Genes: acpP (CFX1CAM_1051, A0A1Y6K3H9)
